# RNA processing > organelle machinery > RNA modification > C-to-U RNA editing > PPR-type RNA editing factor activities > RNA editing factor (OTP71)

Organism: Oryza sativa Japonica Group
Source: MapMan bin assignment (MapMan store resource 541)

Genes assigned to this bin (1):
- LOC4326879 (putative pentatricopeptide repeat-containing protein At1g64310)

Identifier: 16.6.2.2.4.27
Parent bin: RNA processing > organelle machinery > RNA modification > C-to-U RNA editing > PPR-type RNA editing factor activities
